D-Amino acid metabolism - Shewanella bicestrii
KEGG pathway sbj00470
Organism: Shewanella bicestrii (Prokaryotes > Bacteria > other Gammaproteobacteria > Shewanella)
Derived from the reference map by orthology, which does not show that the pathway is active here.
Class: Metabolism > Metabolism of other amino acids

Reactions:
- L-Alanine <=> D-Alanine (R00401, EC 5.1.1.1). Catalysed by alanine racemase: alr (CF168_17220).
- D-Alanine => D-Alanyl-D-alanine. ATP + 2 D-Alanine <=> ADP + Orthophosphate + D-Alanyl-D-alanine (R01150, EC 6.3.2.4). Catalysed by D-alanine-D-alanine ligase: CF168_09285.
- D-Glutamine => D-Glutamate. D-Glutamine + H2O <=> D-Glutamate + Ammonia (R01579, EC 3.5.1.2). Catalysed by glutaminase: CF168_14720.
- D-Glutamate => UDP-N-acetylmuramoyl-L-alanyl-D-glutamate. ATP + UDP-N-acetylmuramoyl-L-alanine + D-Glutamate <=> ADP + Orthophosphate + UDP-N-acetylmuramoyl-L-alanyl-D-glutamate (R02783, EC 6.3.2.9). Catalysed by UDP-N-acetylmuramoylalanine--D-glutamate ligase: CF168_02005.
- L-Glutamate <=> D-Glutamate (R00260, EC 5.1.1.3). Catalysed by glutamate racemase: CF168_00920.
- LL-2,6-Diaminoheptanedioate <=> meso-2,6-Diaminoheptanedioate (R02735, EC 5.1.1.7). Catalysed by diaminopimelate epimerase: CF168_18890.
- meso-2,6-Diaminoheptanedioate => L-Lysine. meso-2,6-Diaminoheptanedioate <=> L-Lysine + CO2 (R00451, EC 4.1.1.20). Catalysed by diaminopimelate decarboxylase: lysA (CF168_18895).
